One subsystem of Path2Models BMID000000140399, a genome-scale metabolic model of Toxoplasma gondii ME49: 2 reactions and 1 gene.
The model assigns no subsystems; reactions are grouped by the KEGG pathway of their KEGG reaction, so a group may be only a fragment of its pathway. Arrows are two-way because the pipeline did not curate directions.

- H(+) + NADH(2-) + trans-3-Chloroallyl aldehyde <-> 3-chloroprop-2-en-1-ol + NAD(+) in the intracellular. trans-3-Chloro-2-propene-1-ol:NAD+ oxidoreductase (EC 1.1.1.1), encoded by TGME49_311780.
- H(+) + NADH(2-) + cis-3-Chloroallyl aldehyde <-> cis-3-chloroprop-2-en-1-ol + NAD(+) in the intracellular. cis-3-chloro-2-propene-1-ol:NAD+ oxidoreductase (EC 1.1.1.1), encoded by TGME49_311780.

Subsystem: Chloroalkane and chloroalkene degradation